# Carbohydrate metabolism > sucrose metabolism > biosynthesis > cytosolic triose-phosphate isomerase

Organism: Brassica napus
Source: MapMan bin assignment (PLAZA 5.0)

Genes assigned to this bin (4):
A04p04490, A04p04500, C04p36910, C04p36930

Identifier: 3.1.2.1
Parent bin: Carbohydrate metabolism > sucrose metabolism > biosynthesis
